# Secondary metabolism > nitrogen-containing secondary compounds > glucosinolates > glucosinolate synthesis > benzenic and indolic core structure

Organism: Arabidopsis thaliana
Source: MapMan bin assignment (Mercator4 X4, Ensembl Plants 39)

Secondary metabolism > nitrogen-containing secondary compounds > glucosinolates > glucosinolate synthesis > benzenic and indolic core structure > phenylalanine N-monooxygenase (2):
CYP79A2, CYP79A3P

Secondary metabolism > nitrogen-containing secondary compounds > glucosinolates > glucosinolate synthesis > benzenic and indolic core structure > tryptophan N-monooxygenase (2):
CYP79B3 CYP79B2

Secondary metabolism > nitrogen-containing secondary compounds > glucosinolates > glucosinolate synthesis > benzenic and indolic core structure > aldoxime oxidase (1):
CYP83B1

Secondary metabolism > nitrogen-containing secondary compounds > glucosinolates > glucosinolate synthesis > benzenic and indolic core structure > glutathione S-transferase (2):
GSTF9, GSTF10

Secondary metabolism > nitrogen-containing secondary compounds > glucosinolates > glucosinolate synthesis > benzenic and indolic core structure > S-glycosyl transferase (1):
UGT74B1

Identifier: 9.3.3.1.6
Parent bin: Secondary metabolism > nitrogen-containing secondary compounds > glucosinolates > glucosinolate synthesis
Child terms with annotated genes: Secondary metabolism > nitrogen-containing secondary compounds > glucosinolates > glucosinolate synthesis > benzenic and indolic core structure > phenylalanine N-monooxygenase (2); Secondary metabolism > nitrogen-containing secondary compounds > glucosinolates > glucosinolate synthesis > benzenic and indolic core structure > tryptophan N-monooxygenase (2); Secondary metabolism > nitrogen-containing secondary compounds > glucosinolates > glucosinolate synthesis > benzenic and indolic core structure > aldoxime oxidase (1); Secondary metabolism > nitrogen-containing secondary compounds > glucosinolates > glucosinolate synthesis > benzenic and indolic core structure > glutathione S-transferase (2); Secondary metabolism > nitrogen-containing secondary compounds > glucosinolates > glucosinolate synthesis > benzenic and indolic core structure > S-glycosyl transferase (1)
